Lipid IV(A) biosynthesis in Pseudoxanthomonas taiwanensis J19

Class: Glycolipid biosynthesis. Proteins placed by automatic annotation (unreviewed entries).

Sub-pathway: lipid IV(A) from (3R)-3-hydroxytetradecanoyl-[acyl-carrier-protein] and UDP-N-acetyl-alpha-D-glucosamine
Step 1 of 6: acyl-[acyl-carrier-protein]--UDP-N-acetylglucosamine O-acyltransferase (EC 2.3.1.129). Genes: lpxA (L613_004900000230, A0A562D8F2)
  a (3R)-hydroxyacyl-[ACP] + UDP-N-acetyl-alpha-D-glucosamine = a UDP-3-O-[(3R)-3-hydroxyacyl]-N-acetyl-alpha-D-glucosamine + holo-[ACP] [RHEA:67812]
Step 2 of 6: UDP-3-O-acyl-N-acetylglucosamine deacetylase (EC 3.5.1.108). Genes: lpxC (L613_005400000100, A0A562D7U1)
  a UDP-3-O-[(3R)-3-hydroxyacyl]-N-acetyl-alpha-D-glucosamine + H2O = a UDP-3-O-[(3R)-3-hydroxyacyl]-alpha-D-glucosamine + acetate [RHEA:67816]
Step 4 of 6: UDP-2,3-diacylglucosamine diphosphatase (EC 3.6.1.54). Genes: lpxH (L613_002400000230, A0A562DLS9)
  UDP-2-N,3-O-bis[(3R)-3-hydroxytetradecanoyl]-alpha-D-glucosamine + H2O = 2-N,3-O-bis[(3R)-3-hydroxytetradecanoyl]-alpha-D-glucosaminyl 1-phosphate + UMP + 2 H(+) [RHEA:25213]
Step 6 of 6: tetraacyldisaccharide 4'-kinase (EC 2.7.1.130). Genes: lpxK (L613_004500000150, A0A562DGZ3)
  a lipid A disaccharide + ATP = a lipid IVA + ADP + H(+) [RHEA:67840]
